Methane metabolism - Sphingobium yanoikuyae
KEGG pathway sya00680
Organism: Sphingobium yanoikuyae (Prokaryotes > Bacteria > Alphaproteobacteria > Sphingobium)
Projected from a reference pathway through KEGG orthologs, so not all of it need apply to this organism.
Class: Metabolism > Energy metabolism

[Serine biosynthesis, glycerate-3P => serine (module M00020, complete in this genome)]
(1) 3-Phospho-D-glycerate => 3-Phosphonooxypyruvate. 3-Phospho-D-glycerate + NAD+ <=> 3-Phosphonooxypyruvate + NADH + H+ (R01513, EC 1.1.1.95). Catalysed by D-3-phosphoglycerate dehydrogenase / 2-oxoglutarate reductase: A6768_23535.
(2) 3-Phosphonooxypyruvate => O-Phospho-L-serine. O-Phospho-L-serine + 2-Oxoglutarate <=> 3-Phosphonooxypyruvate + L-Glutamate (R04173, EC 2.6.1.52). Catalysed by phosphoserine aminotransferase: A6768_23530.
(3) O-Phospho-L-serine => L-Serine. O-Phospho-L-serine + H2O <=> L-Serine + Orthophosphate (R00582, EC 3.1.3.3). Catalysed by phosphoserine phosphatase: serB (A6768_04060).

[F420 biosynthesis, archaea (module M00378, partly present)]
(1) 5-Amino-6-(1-D-ribitylamino)uracil => 5-Amino-5-(4-hydroxybenzyl)-6-(D-ribitylimino)-5,6-dihydrouracil. 5-Amino-6-(1-D-ribitylamino)uracil + L-Tyrosine + S-Adenosyl-L-methionine <=> 5-Amino-5-(4-hydroxybenzyl)-6-(D-ribitylimino)-5,6-dihydrouracil + Iminoglycine + L-Methionine + 5'-Deoxyadenosine (R12161, EC 2.5.1.147). Catalysed by FO synthase: fbiC (A6768_05840).
(2) 5-Amino-5-(4-hydroxybenzyl)-6-(D-ribitylimino)-5,6-dihydrouracil => 7,8-Didemethyl-8-hydroxy-5-deazariboflavin. 5-Amino-5-(4-hydroxybenzyl)-6-(D-ribitylimino)-5,6-dihydrouracil + S-Adenosyl-L-methionine <=> 7,8-Didemethyl-8-hydroxy-5-deazariboflavin + Ammonia + L-Methionine + 5'-Deoxyadenosine (R12162, EC 4.3.1.32). Catalysed by FO synthase: fbiC.
(3) New starting compound: (2S)-2-Phospholactate => (2S)-Lactyl-2-diphospho-5'-guanosine. (2S)-2-Phospholactate + GTP <=> (2S)-Lactyl-2-diphospho-5'-guanosine + Diphosphate (R09397, EC 2.7.7.68). Catalysed by 2-phospho-L-lactate/phosphoenolpyruvate guanylyltransferase: cofC (A6768_05860).
(4) (2S)-Lactyl-2-diphospho-5'-guanosine + 7,8-Didemethyl-8-hydroxy-5-deazariboflavin => Coenzyme F420-0. 7,8-Didemethyl-8-hydroxy-5-deazariboflavin + (2S)-Lactyl-2-diphospho-5'-guanosine <=> Coenzyme F420-0 + GMP (R09398, EC 2.7.8.28). Catalysed by LPPG:FO 2-phospho-L-lactate transferase: A6768_05855.
(5) Coenzyme F420-0 => Coenzyme F420-1. Coenzyme F420-0 + GTP + L-Glutamate <=> Coenzyme F420-1 + GDP + Orthophosphate (R09399, EC 6.3.2.31). Catalysed by coenzyme F420-0:L-glutamate ligase / coenzyme F420-1:gamma-L-glutamate ligase: cofE (A6768_05850).
(6) Coenzyme F420-1 => Coenzyme F420. Coenzyme F420-1 + GTP + L-Glutamate <=> Coenzyme F420 + GDP + Orthophosphate (R09400, EC 6.3.2.34). Catalysed by coenzyme F420-0:L-glutamate ligase / coenzyme F420-1:gamma-L-glutamate ligase: cofE.

[Further reactions]
  Glycine => L-Serine. 5,10-Methylenetetrahydrofolate + Glycine + H2O <=> Tetrahydrofolate + L-Serine (R00945, EC 2.1.2.1). Catalysed by glycine hydroxymethyltransferase: glyA (A6768_04300).
  2-Phospho-D-glycerate <=> Phosphoenolpyruvate. 2-Phospho-D-glycerate <=> Phosphoenolpyruvate + H2O (R00658, EC 4.2.1.11). Catalysed by enolase 1/2/3: A6768_03920.
  Phosphoenolpyruvate => Oxaloacetate. Orthophosphate + Oxaloacetate <=> H2O + Phosphoenolpyruvate + CO2 (R00345, EC 4.1.1.31). Catalysed by phosphoenolpyruvate carboxylase: A6768_11120, A6768_18430.
  Oxaloacetate => (S)-Malate. (S)-Malate + NAD+ <=> Oxaloacetate + NADH + H+ (R00342, EC 1.1.1.37). Catalysed by malate dehydrogenase: mdh (A6768_02450).
  Acetate <=> Acetyl-CoA. ATP + Acetate + CoA <=> AMP + Diphosphate + Acetyl-CoA (R00235, EC 6.2.1.1). Catalysed by acetyl-CoA synthetase: acs (A6768_17030), A6768_20605, acs (A6768_22005).
  (2R)-3-Sulfolactate => 3-Sulfopyruvate. (2R)-3-Sulfolactate + NAD+ <=> 3-Sulfopyruvate + NADH + H+ (R07136, EC 1.1.1.37). Catalysed by malate dehydrogenase: mdh.
  Glycerone phosphate <=> D-Fructose 1,6-bisphosphate. D-Fructose 1,6-bisphosphate <=> Glycerone phosphate + D-Glyceraldehyde 3-phosphate (R01068, EC 4.1.2.13). Catalysed by fructose-bisphosphate aldolase, class I: A6768_03670.
  D-Fructose 1,6-bisphosphate => D-Fructose 6-phosphate. D-Fructose 1,6-bisphosphate + H2O <=> D-Fructose 6-phosphate + Orthophosphate (R00762, EC 3.1.3.11). Catalysed by fructose-1,6-bisphosphatase I: A6768_11185; fructose-1,6-bisphosphatase II / sedoheptulose-1,7-bisphosphatase: glpX (A6768_24395).
  L-Serine => 5,10-Methylenetetrahydromethanopterin. L-Serine + 5,6,7,8-Tetrahydromethanopterin <=> 5,10-Methylenetetrahydromethanopterin + Glycine + H2O (R09099, EC 2.1.2.1). Catalysed by glycine hydroxymethyltransferase: glyA.
  2-Phospho-D-glycerate <=> 3-Phospho-D-glycerate (R01518, EC 5.4.2.11). Catalysed by 2,3-bisphosphoglycerate-dependent phosphoglycerate mutase: A6768_06010; 2,3-bisphosphoglycerate-dependent phosphoglycerate mutase: A6768_16400.
  Phosphoenolpyruvate => Enolpyruvoyl-2-diphospho-5'-guanosine. Phosphoenolpyruvate + GTP <=> Enolpyruvoyl-2-diphospho-5'-guanosine + Diphosphate (R12646, EC 2.7.7.105). Catalysed by 2-phospho-L-lactate/phosphoenolpyruvate guanylyltransferase: cofC.
  Enolpyruvoyl-2-diphospho-5'-guanosine + 7,8-Didemethyl-8-hydroxy-5-deazariboflavin => Dehydro coenzyme F420-0. Enolpyruvoyl-2-diphospho-5'-guanosine + 7,8-Didemethyl-8-hydroxy-5-deazariboflavin <=> GMP + Dehydro coenzyme F420-0 (R12648, EC 2.7.8.28). Catalysed by LPPG:FO 2-phospho-L-lactate transferase: A6768_05855.
  Methylamine => Formaldehyde. Methylamine + H2O + 2 Amicyanin <=> Formaldehyde + Ammonia + 2 Reduced amicyanin + 2 H+ (R00606, EC 1.4.9.1). Catalysed by quinohemoprotein amine dehydrogenase: peaA (A6768_01720); methylamine dehydrogenase light chain: A6768_17015; methylamine dehydrogenase heavy chain: A6768_17000.
  S-(Hydroxymethyl)glutathione => S-Formylglutathione. S-(Hydroxymethyl)glutathione + NAD+ <=> S-Formylglutathione + NADH + H+ (R06983, EC 1.1.1.284). Catalysed by S-(hydroxymethyl)glutathione dehydrogenase / alcohol dehydrogenase: A6768_05580, A6768_08290.
  S-Formylglutathione => Formate. S-Formylglutathione + H2O <=> Formate + Glutathione (R00527, EC 3.1.2.12). Catalysed by S-formylglutathione hydrolase: fghA (A6768_05590).

[Modules complete in this genome]
  Serine biosynthesis, glycerate-3P => serine (M00020)
